One subsystem of EMBL GEMs Sedimentitalea nanhaiensis DSM 24252, a genome-scale metabolic model of Sedimentitalea nanhaiensis DSM 24252: 3 reactions and 6 genes.
The model file names no subsystems; reactions are grouped by the subsystem or pathway that their identifiers have in BiGG, VMH, KEGG or MetaCyc, so a group may be only a fragment of its pathway.

1. Glycolate oxidase, EC 1.1.3.15
   Glycolate + O2 -> Glyoxylate + Hydrogen peroxide  (cytosol)
   Genes: WP_027262144.1 and WP_027262145.1 and WP_027262146.1

2. Glyoxylate oxidase
   Glyoxylate + H2O + Nicotinamide adenine dinucleotide -> 2 H+ + Nicotinamide adenine dinucleotide - reduced + Oxalate  (cytosol)
   Genes: WP_027261633.1 or WP_027263656.1

3. Glycine oxidase, EC 1.4.3.19, 1.4.3.3
   Glycine + H2O + O2 -> Glyoxylate + Hydrogen peroxide + Ammonium  (cytosol)
   Genes: WP_027262495.1

Subsystem: Glyoxylate and dicarboxylate metabolism